L-homocysteine biosynthesis in Streptantibioticus cattleyicolor NRRL 8057 = DSM 46488

Class: Amino-acid biosynthesis. Proteins placed by automatic annotation (unreviewed entries).

Sub-pathway: L-homocysteine from S-adenosyl-L-homocysteine
Step 1 of 1: adenosylhomocysteinase (EC 3.13.2.1). Genes: ahcY (SCATT_20110, F8JVA4), SCATT_41490 (G8X0C6)
  S-adenosyl-L-homocysteine + H2O = L-homocysteine + adenosine [RHEA:21708]
